Organism: Thermocatellispora tengchongensis. Proteins placed by automatic annotation (unreviewed entries).

Sub-pathway: D-alanine from L-alanine
Step 1 of 1: alanine racemase (EC 5.1.1.1). Genes: HNP84_009167 (A0A840PDB3)
  L-alanine = D-alanine [RHEA:20249]

Pathway: D-alanine biosynthesis (amino-acid biosynthesis) in Thermocatellispora tengchongensis.
